Organism: Zobellella endophytica. Proteins placed by automatic annotation (unreviewed entries).

Sub-pathway: UDP from UMP (UMPK route)
Step 1 of 1: UMP kinase (EC 2.7.4.22). Genes: pyrH (C7H85_05560, A0A2P7R7E0)
  UMP + ATP = UDP + ADP [RHEA:24400]

Sub-pathway: CTP from UDP
Step 2 of 2: CTP synthase (glutamine hydrolyzing) (EC 6.3.4.2). Genes: pyrG (C7H85_08130, A0A2P7R8T0)
  UTP + L-glutamine + ATP + H2O = CTP + L-glutamate + ADP + phosphate + 2 H(+) [RHEA:26426]
  UTP + NH4(+) + ATP = CTP + ADP + phosphate + 2 H(+) [RHEA:16597]
  L-glutamine + H2O = L-glutamate + NH4(+) [RHEA:15889]

Pathway: CTP biosynthesis via de novo pathway (pyrimidine metabolism) in Zobellella endophytica.
